MapMan bin: Protein translocation > nucleus > nucleocytoplasmic transport > nuclear pore complex (NPC) > transmembrane ring > nucleoporin (GP210)
Species: Brassica rapa
Database: MapMan bin assignment (PLAZA 5.0)
Identifier: 23.5.1.1.4.1
Parent bin: Protein translocation > nucleus > nucleocytoplasmic transport > nuclear pore complex (NPC) > transmembrane ring

Genes assigned to this bin (2):
- BraA07t29729Z
- BraA02t06462Z
